Organism: Avicennia marina
Source: MapMan bin assignment (PLAZA 5.0)

Subgroup 1 (6):
MSTRG.24583, MSTRG.20110, MSTRG.18645, MSTRG.16788, MSTRG.21996, MSTRG.9242

Subgroup 2 (1):
MSTRG.12173

Subgroup 3 (1):
MSTRG.2587

Plant-specific (9):
MSTRG.10486, MSTRG.16335, MSTRG.17860, MSTRG.17861, MSTRG.22194, MSTRG.27683, MSTRG.4652, MSTRG.4653, MSTRG.7583

MapMan bin: Protein homeostasis > ubiquitin-proteasome system > ubiquitin-fold protein conjugation > ubiquitin conjugation (ubiquitylation) > ubiquitin-ligase E3 activities > RBR-type E3 ligase activities
Identifier: 19.2.2.1.4.4
Parent bin: Protein homeostasis > ubiquitin-proteasome system > ubiquitin-fold protein conjugation > ubiquitin conjugation (ubiquitylation) > ubiquitin-ligase E3 activities
Child terms with annotated genes: Protein homeostasis > ubiquitin-proteasome system > ubiquitin-fold protein conjugation > ubiquitin conjugation (ubiquitylation) > ubiquitin-ligase E3 activities > RBR-type E3 ligase activities > E3 ubiquitin ligase (RBR-Ariadne) (6); Protein homeostasis > ubiquitin-proteasome system > ubiquitin-fold protein conjugation > ubiquitin conjugation (ubiquitylation) > ubiquitin-ligase E3 activities > RBR-type E3 ligase activities > E3 ubiquitin ligase (ARA54) (1); Protein homeostasis > ubiquitin-proteasome system > ubiquitin-fold protein conjugation > ubiquitin conjugation (ubiquitylation) > ubiquitin-ligase E3 activities > RBR-type E3 ligase activities > E3 ubiquitin ligase (RBR-Helicase) (1); Protein homeostasis > ubiquitin-proteasome system > ubiquitin-fold protein conjugation > ubiquitin conjugation (ubiquitylation) > ubiquitin-ligase E3 activities > RBR-type E3 ligase activities > plant-specific E3 ubiquitin ligase (RSL/RFA) (9)
